Organism: Brassica napus
Source: MapMan bin assignment (PLAZA 5.0)

Genes assigned to this bin (4):
A02p27610, A06p48120, C02p43640, C04p25110

MapMan bin: Protein homeostasis > ubiquitin-proteasome system > ubiquitin-fold protein deconjugation > RUB deconjugation > COP9 signalosome complex > component CSN4
Identifier: 19.2.3.3.1.4
Parent bin: Protein homeostasis > ubiquitin-proteasome system > ubiquitin-fold protein deconjugation > RUB deconjugation > COP9 signalosome complex
